# Cell wall organisation > hemicellulose > heteromannan > modification and degradation > mannan O-acetyltransferase (MOAT)

Organism: Olea europaea
Source: MapMan bin assignment (PLAZA 5.0)

Genes assigned to this bin (3):
- Oeu061090.1
- Oeu017441.1
- Oeu038581.1

Identifier: 21.2.3.2.1
Parent bin: Cell wall organisation > hemicellulose > heteromannan > modification and degradation
